Pyrimidine catabolism in Lactobacillus taiwanensis DSM 21401
Subsystem of AGORA2 Lactobacillus taiwanensis DSM 21401, a genome-scale metabolic model of Lactobacillus taiwanensis DSM 21401, version 2.01. It holds 5 reactions and 5 genes.
Reactions are grouped by the subsystem they have in other AGORA2 strains.

reaction | equation | compartment | EC | gene rule | PMID
CYTD: Cytidine Deaminase | Cytidine + H2O + H+ → Ammonium + Uridine | cytoplasm | 3.5.4.5 | FD18_RS06700 | -
PYNP2r: Pyrimidine-Nucleoside Phosphorylase (Uracil) | phosphate + Uridine ⇌ alpha-D-Ribose 1-phosphate + uracil | cytoplasm | 2.4.2.2, 2.4.2.3 | FD18_RS06735 or FD18_RS06740 | -
DCMPDA: DCMP Deaminase | dCMP + H2O + H+ ⇌ dUMP + Ammonium | cytoplasm | 3.5.4.12 | FD18_RS00735 | -
DCYTD: Deoxycytidine Deaminase | Deoxycytidine + H2O + H+ → Deoxyuridine + Ammonium | cytoplasm | 3.5.4.5 | FD18_RS06700 | -
DUTPDP: DUTP Diphosphatase | dUTP + H2O → dUMP + H+ + Diphosphate | cytoplasm | 3.6.1.-, 3.6.1.23, 3.6.1.9 | FD18_RS01805 | -